Solute transport > carrier-mediated transport > DMT superfamily > NST-TPT group > nucleotide sugar transporter (UTR1/5)
Solanum tuberosum, MapMan bin assignment (PLAZA 5.0)

Identifier: 24.2.1.1.5
Parent bin: Solute transport > carrier-mediated transport > DMT superfamily > NST-TPT group

Genes assigned to this bin (6):
LOC102587029, LOC102592723, PGSC0003DMG400000862, PGSC0003DMG400010880, PGSC0003DMG400000001, LOC102593867
